# Porphyrin metabolism - Bradyrhizobium arachidis
KEGG pathway barh00860
Organism: Bradyrhizobium arachidis (Prokaryotes > Bacteria > Alphaproteobacteria > Bradyrhizobium)
Derived from the reference map by orthology, which does not show that the pathway is active here.
Class: Metabolism > Metabolism of cofactors and vitamins

Cobalamin biosynthesis, aerobic, uroporphyrinogen III => precorrin 2 => cobyrinate a,c-diamide (module M00925, complete in this genome):
1. Uroporphyrinogen III => Precorrin 2. 2 S-Adenosyl-L-methionine + Uroporphyrinogen III <=> 2 S-Adenosyl-L-homocysteine + Precorrin 2 (R03194, EC 2.1.1.107). Catalysed by uroporphyrin-III C-methyltransferase / precorrin-2 dehydrogenase / sirohydrochlorin ferrochelatase: cobA (WN72_06485); uroporphyrin-III C-methyltransferase: cobA (WN72_17875).
2. Precorrin 2 => Precorrin 3A. S-Adenosyl-L-methionine + Precorrin 2 <=> S-Adenosyl-L-homocysteine + Precorrin 3A + H+ (R03948, EC 2.1.1.130). Catalysed by precorrin-2/cobalt-factor-2 C20-methyltransferase: WN72_17840.
3. Precorrin 3A => Precorrin 3B. Precorrin 3A + Oxygen + NADH + H+ <=> Precorrin 3B + NAD+ + H2O (R05217, EC 1.14.13.83). Catalysed by precorrin-3B synthase: cobG (WN72_17830).
4. Precorrin 3B => Precorrin 4. S-Adenosyl-L-methionine + Precorrin 3B <=> S-Adenosyl-L-homocysteine + Precorrin 4 (R05180, EC 2.1.1.131). Catalysed by precorrin-3B C17-methyltransferase / cobalt-factor III methyltransferase: cobJ (WN72_17845).
5. Precorrin 4 => Precorrin 5. S-Adenosyl-L-methionine + Precorrin 4 <=> S-Adenosyl-L-homocysteine + Precorrin 5 (R05181, EC 2.1.1.133). Catalysed by precorrin-4/cobalt-precorrin-4 C11-methyltransferase: cobM (WN72_17865).
6. Precorrin 5 => Precorrin 6X. Precorrin 6X + Acetate + S-Adenosyl-L-homocysteine <=> Precorrin 5 + S-Adenosyl-L-methionine + H2O (R05219, EC 2.1.1.152). Catalysed by precorrin-6A synthase: cobF (WN72_17885).
7. Precorrin 6X => Precorrin 6Y. Precorrin 6Y + NADP+ <=> Precorrin 6X + NADPH + H+ (R05150, EC 1.3.1.54). Catalysed by precorrin-6A/cobalt-precorrin-6A reductase: WN72_17850.
8. Precorrin 6Y => Precorrin 8X. 2 S-Adenosyl-L-methionine + Precorrin 6Y <=> 2 S-Adenosyl-L-homocysteine + Precorrin 8X + CO2 (R05149, EC 2.1.1.132). Catalysed by precorrin-6B C5,15-methyltransferase / cobalt-precorrin-6B C5,C15-methyltransferase: WN72_17855.
9. Precorrin 8X <=> Hydrogenobyrinate (R05177, EC 5.4.99.61). Catalysed by precorrin-8X/cobalt-precorrin-8 methylmutase: WN72_17835.
10. Hydrogenobyrinate => Hydrogenobyrinate a,c diamide. Hydrogenobyrinate + 2 L-Glutamine + 2 ATP + 2 H2O <=> Hydrogenobyrinate a,c diamide + 2 Orthophosphate + 2 L-Glutamate + 2 ADP (R05224, EC 6.3.5.9). Catalysed by cobyrinic acid a,c-diamide synthase: WN72_17870.
11. Hydrogenobyrinate a,c diamide => Cob(II)yrinate a,c diamide. Hydrogenobyrinate a,c diamide + Cobalt ion + ATP + H2O <=> Cob(II)yrinate a,c diamide + Orthophosphate + ADP + H+ (R05227, EC 6.6.1.2). Catalysed by cobaltochelatase CobN: WN72_17825; cobaltochelatase CobS: cobS (WN72_03105); cobaltochelatase CobT: cobT (WN72_03115).

Cobalamin biosynthesis, cobyrinate a,c-diamide => cobalamin (module M00122, complete in this genome):
1. Cob(II)yrinate a,c diamide => Adenosyl cobyrinate a,c diamide. 2 ATP + 2 Cob(II)yrinate a,c diamide + [Reduced NADPH---hemoprotein reductase] <=> 2 Triphosphate + 2 Adenosyl cobyrinate a,c diamide + [Oxidized NADPH---hemoprotein reductase] (R12184, EC 2.5.1.17). Catalysed by cob(I)alamin adenosyltransferase: WN72_22900, WN72_44080; cob(I)alamin adenosyltransferase: cobO (WN72_17810).
2. Adenosyl cobyrinate a,c diamide => Adenosyl cobyrinate hexaamide. Adenosyl cobyrinate a,c diamide + 4 L-Glutamine + 4 ATP + 4 H2O <=> Adenosyl cobyrinate hexaamide + 4 L-Glutamate + 4 Orthophosphate + 4 ADP (R05225, EC 6.3.5.10). Catalysed by adenosylcobyric acid synthase: WN72_17805.
3. Adenosyl cobyrinate hexaamide => Adenosyl cobinamide. ATP + Adenosyl cobyrinate hexaamide + (R)-1-Aminopropan-2-ol <=> ADP + Orthophosphate + Adenosyl cobinamide (R07302, EC 6.3.1.10). Catalysed by cobalamin biosynthesis protein CobC: WN72_17800; adenosylcobinamide-phosphate synthase: cobD (WN72_17795).
4. Adenosyl cobinamide => Adenosyl cobinamide phosphate. Adenosyl cobinamide + ATP <=> Adenosyl cobinamide phosphate + ADP (R05221, EC 2.7.1.156). Catalysed by adenosylcobinamide kinase / adenosylcobinamide-phosphate guanylyltransferase: WN72_17790. Alternatively: Adenosyl cobinamide + GTP <=> Adenosyl cobinamide phosphate + GDP (R06558, EC 2.7.1.156). Catalysed by adenosylcobinamide kinase / adenosylcobinamide-phosphate guanylyltransferase: WN72_17790.
* Alternative to steps 3-4: Adenosyl cobyrinate hexaamide => Adenosyl cobinamide phosphate. Adenosyl cobyrinate hexaamide + D-1-Aminopropan-2-ol O-phosphate + ATP <=> Adenosyl cobinamide phosphate + ADP + Orthophosphate (R06529, EC 6.3.1.10). Catalysed by cobalamin biosynthesis protein CobC: WN72_17800; adenosylcobinamide-phosphate synthase: cobD.
5. Adenosyl cobinamide phosphate => Adenosine-GDP-cobinamide. Adenosyl cobinamide phosphate + GTP <=> Adenosine-GDP-cobinamide + Diphosphate (R05222, EC 2.7.7.62). Catalysed by adenosylcobinamide kinase / adenosylcobinamide-phosphate guanylyltransferase: WN72_17790.
6. New starting compound: Dimethylbenzimidazole => N1-(5-Phospho-alpha-D-ribosyl)-5,6-dimethylbenzimidazole. Nicotinate D-ribonucleotide + Dimethylbenzimidazole <=> Nicotinate + N1-(5-Phospho-alpha-D-ribosyl)-5,6-dimethylbenzimidazole + H+ (R04148, EC 2.4.2.21). Catalysed by nicotinate-nucleotide--dimethylbenzimidazole phosphoribosyltransferase: cobT (WN72_17890).
7. N1-(5-Phospho-alpha-D-ribosyl)-5,6-dimethylbenzimidazole => alpha-Ribazole. N1-(5-Phospho-alpha-D-ribosyl)-5,6-dimethylbenzimidazole + H2O <=> alpha-Ribazole + Orthophosphate (R04594, EC 3.1.3.73). Catalysed by alpha-ribazole phosphatase: WN72_17895, WN72_30160.
8. Adenosine-GDP-cobinamide + alpha-Ribazole => Cobamide coenzyme. Cobamide coenzyme + GMP <=> Adenosine-GDP-cobinamide + alpha-Ribazole (R05223, EC 2.7.8.26). Catalysed by adenosylcobinamide-GDP ribazoletransferase: cobS (WN72_17785).

Cobalamin biosynthesis, anaerobic, uroporphyrinogen III => sirohydrochlorin => cobyrinate a,c-diamide (module M00924, partly present):
1. Uroporphyrinogen III => Precorrin 2. Reaction R03194 (cobA), as in step 1 of module M00925.
2. Precorrin 2 => Sirohydrochlorin. Precorrin 2 + NAD+ <=> Sirohydrochlorin + NADH + H+ (R03947, EC 1.3.1.76). Catalysed by uroporphyrin-III C-methyltransferase / precorrin-2 dehydrogenase / sirohydrochlorin ferrochelatase: cobA.
3. Sirohydrochlorin => Cobalt-sirohydrochlorin. Reaction R05807. No gene is listed for this step.
4. Cobalt-sirohydrochlorin => Cobalt-factor III. Cobalt-sirohydrochlorin + S-Adenosyl-L-methionine <=> Cobalt-factor III + S-Adenosyl-L-homocysteine (R05808, EC 2.1.1.151). Catalysed by precorrin-2/cobalt-factor-2 C20-methyltransferase: WN72_17840.
5. Cobalt-factor III => Cobalt-precorrin 4. S-Adenosyl-L-methionine + Cobalt-factor III + Reduced acceptor <=> S-Adenosyl-L-homocysteine + Cobalt-precorrin 4 + Acceptor (R11580, EC 2.1.1.272). Catalysed by precorrin-3B C17-methyltransferase / cobalt-factor III methyltransferase: cobJ.
6. Cobalt-precorrin 4 => Cobalt-precorrin 5A. Cobalt-precorrin 4 + S-Adenosyl-L-methionine <=> Cobalt-precorrin 5A + S-Adenosyl-L-homocysteine (R05810, EC 2.1.1.271). Catalysed by precorrin-4/cobalt-precorrin-4 C11-methyltransferase: cobM.
7. Cobalt-precorrin 5A => Cobalt-precorrin 5B. Cobalt-precorrin 5A + H2O <=> Cobalt-precorrin 5B + Acetaldehyde (R07772, EC 3.7.1.12). Catalysed by cobalt-precorrin 5A hydrolase: WN72_17860.
8. Cobalt-precorrin 5B => Cobalt-precorrin 6. Reaction R07773. No gene is listed for this step.
9. Cobalt-precorrin 6 => Cobalt-dihydro-precorrin 6. Cobalt-precorrin 6 + NADH + H+ <=> Cobalt-dihydro-precorrin 6 + NAD+ (R05812, EC 1.3.1.106). Catalysed by precorrin-6A/cobalt-precorrin-6A reductase: WN72_17850.
10. Cobalt-dihydro-precorrin 6 => Cobalt-precorrin 7. Cobalt-dihydro-precorrin 6 + S-Adenosyl-L-methionine <=> Cobalt-precorrin 7 + S-Adenosyl-L-homocysteine + CO2 (R07774, EC 2.1.1.196). Catalysed by precorrin-6B C5,15-methyltransferase / cobalt-precorrin-6B C5,C15-methyltransferase: WN72_17855.
11. Cobalt-precorrin 7 => Cobalt-precorrin 8. Cobalt-precorrin 7 + S-Adenosyl-L-methionine <=> Cobalt-precorrin 8 + S-Adenosyl-L-homocysteine (R07775, EC 2.1.1.289). Catalysed by precorrin-6B C5,15-methyltransferase / cobalt-precorrin-6B C5,C15-methyltransferase: WN72_17855.
12. Cobalt-precorrin 8 <=> Cobyrinate (R05814, EC 5.4.99.60). Catalysed by precorrin-8X/cobalt-precorrin-8 methylmutase: WN72_17835.
13. Cobyrinate => Cob(II)yrinate a,c diamide. Cobyrinate + 2 L-Glutamine + 2 ATP + 2 H2O <=> Cob(II)yrinate a,c diamide + 2 L-Glutamate + 2 ADP + 2 Orthophosphate (R05815, EC 6.3.5.11). Catalysed by cobyrinic acid a,c-diamide synthase: WN72_17870.

Heme biosynthesis, plants and bacteria, glutamate => heme (module M00121, partly present):
1. L-Glutamate => L-Glutamyl-tRNA(Glu). tRNA(Glu) + L-Glutamate + ATP <=> L-Glutamyl-tRNA(Glu) + Diphosphate + AMP (R05578, EC 6.1.1.17). Catalysed by glutamyl-tRNA synthetase: WN72_27130.
2. L-Glutamyl-tRNA(Glu) => (S)-4-Amino-5-oxopentanoate. Reaction R04109. No gene is listed for this step.
3. (S)-4-Amino-5-oxopentanoate => 5-Aminolevulinate. 5-Aminolevulinate <=> (S)-4-Amino-5-oxopentanoate (R02272, EC 5.4.3.8). Catalysed by glutamate-1-semialdehyde 2,1-aminomutase: WN72_37950.
4. 5-Aminolevulinate => Porphobilinogen. 2 5-Aminolevulinate <=> Porphobilinogen + 2 H2O (R00036, EC 4.2.1.24). Catalysed by porphobilinogen synthase: WN72_28070.
5. Porphobilinogen => Hydroxymethylbilane. 4 Porphobilinogen + H2O <=> Hydroxymethylbilane + 4 Ammonia (R00084, EC 2.5.1.61). Catalysed by hydroxymethylbilane synthase: WN72_12085.
6. Hydroxymethylbilane => Uroporphyrinogen III. Hydroxymethylbilane <=> Uroporphyrinogen III + H2O (R03165, EC 4.2.1.75). Catalysed by uroporphyrinogen-III synthase: WN72_01440, WN72_33075.
7. Uroporphyrinogen III => Coproporphyrinogen III. Uroporphyrinogen III <=> Coproporphyrinogen III + 4 CO2 (R03197, EC 4.1.1.37). Catalysed by uroporphyrinogen decarboxylase: WN72_12090.
8. Coproporphyrinogen III => Protoporphyrinogen IX. Coproporphyrinogen III + Oxygen <=> Protoporphyrinogen IX + 2 CO2 + 2 H2O (R03220, EC 1.3.3.3). Catalysed by coproporphyrinogen III oxidase: WN72_12625. Alternatively: Coproporphyrinogen III + 2 S-Adenosyl-L-methionine <=> Protoporphyrinogen IX + 2 CO2 + 2 L-Methionine + 2 5'-Deoxyadenosine (R06895, EC 1.3.98.3). Catalysed by oxygen-independent coproporphyrinogen III oxidase: hemN (WN72_07425), hemN (WN72_10515).
9. Protoporphyrinogen IX => Protoporphyrin. Protoporphyrinogen IX + 3 Acceptor <=> Protoporphyrin + 3 Reduced acceptor (R12605, EC 1.3.99.-). Catalysed by protoporphyrinogen IX oxidase: hemJ (WN72_01065).
10. Protoporphyrin => Heme. Protoporphyrin + Fe2+ <=> Heme + 2 H+ (R00310, EC 4.98.1.1). Catalysed by protoporphyrin/coproporphyrin ferrochelatase: WN72_43550.

Further reactions:
* Coproporphyrin III => Fe-coproporphyrin III. Fe-coproporphyrin III + 2 H+ <=> Coproporphyrin III + Fe2+ (R11329, EC 4.99.1.9). Catalysed by protoporphyrin/coproporphyrin ferrochelatase: WN72_43550.
* Glycine => 5-Aminolevulinate. Succinyl-CoA + Glycine <=> 5-Aminolevulinate + CoA + CO2 (R00830, EC 2.3.1.37). Catalysed by 5-aminolevulinate synthase: hemA (WN72_45270).
* Sirohydrochlorin => Siroheme. Siroheme + 2 H+ <=> Fe2+ + Sirohydrochlorin (R02864, EC 4.99.1.4). Catalysed by uroporphyrin-III C-methyltransferase / precorrin-2 dehydrogenase / sirohydrochlorin ferrochelatase: cobA.
* Cob(I)yrinate a,c diamide => Adenosyl cobyrinate a,c diamide. Cob(I)yrinate a,c diamide + ATP <=> Adenosyl cobyrinate a,c diamide + Triphosphate (R05220, EC 2.5.1.17). Catalysed by cob(I)alamin adenosyltransferase: WN72_22900, WN72_44080; cob(I)alamin adenosyltransferase: cobO.
* Uroporphyrinogen I => Coproporphyrinogen I. Uroporphyrinogen I <=> Coproporphyrinogen I + 4 CO2 (R04972, EC 4.1.1.37). Catalysed by uroporphyrinogen decarboxylase: WN72_12090.
* 13(1)-Oxo-magnesium-protoporphyrin IX 13-monomethyl ester => Divinylprotochlorophyllide. 13(1)-Oxo-magnesium-protoporphyrin IX 13-monomethyl ester + S-Adenosyl-L-methionine <=> Divinylprotochlorophyllide + 5'-Deoxyadenosine + L-Methionine (R06270, EC 1.21.98.3). Catalysed by anaerobic magnesium-protoporphyrin IX monomethyl ester cyclase: bchE (WN72_47290).
* 13(1)-Hydroxy-magnesium-protoporphyrin IX 13-monomethyl ester => 13(1)-Oxo-magnesium-protoporphyrin IX 13-monomethyl ester. 13(1)-Hydroxy-magnesium-protoporphyrin IX 13-monomethyl ester + S-Adenosyl-L-methionine <=> 13(1)-Oxo-magnesium-protoporphyrin IX 13-monomethyl ester + 5'-Deoxyadenosine + L-Methionine (R06269, EC 1.21.98.3). Catalysed by anaerobic magnesium-protoporphyrin IX monomethyl ester cyclase: bchE.
* Magnesium protoporphyrin monomethyl ester => 13(1)-Hydroxy-magnesium-protoporphyrin IX 13-monomethyl ester. Magnesium protoporphyrin monomethyl ester + S-Adenosyl-L-methionine + H2O <=> 13(1)-Hydroxy-magnesium-protoporphyrin IX 13-monomethyl ester + 5'-Deoxyadenosine + L-Methionine (R06268, EC 1.21.98.3). Catalysed by anaerobic magnesium-protoporphyrin IX monomethyl ester cyclase: bchE.
* Fe2+ => Fe3+. Oxygen + 4 Fe2+ + 4 H+ <=> 4 Fe3+ + 2 H2O (R00078, EC 1.16.3.1). Catalysed by bacterioferritin: bfr (WN72_38235).
* Heme => Heme O. Heme + H2O + trans,trans-Farnesyl diphosphate <=> Heme O + Diphosphate (R07411, EC 2.5.1.141). Catalysed by heme o synthase: WN72_45410.
* Heme O => Heme A. Heme O + H2O + 2 Acceptor <=> Heme A + 2 Reduced acceptor (R07412, EC 1.17.99.9). Catalysed by heme a synthase: WN72_27830.
* Heme => Biliverdin-IX-delta + Fe2+. Heme + 3 Reduced acceptor + 3 Oxygen <=> Biliverdin-IX-delta + CO + Fe2+ + 3 Acceptor + 3 H2O (R11816, EC 1.14.99.58). Catalysed by heme oxygenase (biliverdin-IX-beta and delta-forming): WN72_45575.
* Heme => Biliverdin-IX-beta + Fe2+. Heme + 3 Reduced acceptor + 3 Oxygen <=> Biliverdin-IX-beta + CO + Fe2+ + 3 Acceptor + 3 H2O (R11817, EC 1.14.99.58). Catalysed by heme oxygenase (biliverdin-IX-beta and delta-forming): WN72_45575.
* Cob(I)alamin => Cobamide coenzyme. ATP + Cob(I)alamin <=> Triphosphate + Cobamide coenzyme (R01492, EC 2.5.1.17). Catalysed by cob(I)alamin adenosyltransferase: WN72_22900, WN72_44080; cob(I)alamin adenosyltransferase: cobO.
* Cobinamide => Adenosyl cobinamide. ATP + Cobinamide <=> Triphosphate + Adenosyl cobinamide (R07268, EC 2.5.1.17). Catalysed by cob(I)alamin adenosyltransferase: WN72_22900, WN72_44080; cob(I)alamin adenosyltransferase: cobO.

Modules complete in this genome:
* Cobalamin biosynthesis, cobyrinate a,c-diamide => cobalamin (M00122)
* Cobalamin biosynthesis, aerobic, uroporphyrinogen III => precorrin 2 => cobyrinate a,c-diamide (M00925)
